# ABC transporters - Staphylococcus hominis
KEGG pathway shom02010
Organism: Staphylococcus hominis (Prokaryotes > Bacteria > Bacilli > Staphylococcus)
Derived from the reference map by orthology, which does not show that the pathway is active here.
Class: Environmental Information Processing > Membrane transport

[Interactions and regulation (reference wiring, genes placed by orthology)]
  Orthophosphate is linked to the complex of EGX58_10955 [pstB] + pstA + pstC + EGX58_10940 [pstS] (relation type not given).
  Orthophosphoric monoester is linked to the complex of phnC + phnE + phnD (relation type not given).
  Teichoic acid is linked to the complex of tagH/EGX58_08770 [tagH] + EGX58_03030 [tagG]/EGX58_08775 [tagG] (relation type not given).
  Hemine is linked to the complex of EGX58_07050 [hrtA] + EGX58_07045 [hrtB] (relation type not given).
  Spermidine/Putrescine is linked to the complex of EGX58_01200 [potA] + EGX58_01195 [potB] + EGX58_01190 [potC] + EGX58_01185 [potD] (relation type not given).
  Molybdate is linked to the complex of EGX58_07360 [modC] + modB + modA (relation type not given).
  L-Cystine is linked to the complex of EGX58_06680 [tcyC] + EGX58_06675 [tcyB] + EGX58_06670 [tcyA] (relation type not given).
  Bacitracin is linked to the complex of EGX58_04310 [bceA] + EGX58_04315 [bceB] (relation type not given).
  L-Arginine/L-Lysine/L-Histidine is linked to the complex of EGX58_08985 [artQ] + EGX58_08990 [artR] (relation type not given).
  Betaine/Choline/L-Proline is linked to EGX58_05555 [proX] (relation type not given).
  Betaine/Choline/L-Proline is linked to the complex of EGX58_02675 [opuA]/EGX58_06530 [opuA] + EGX58_06535 [opuBD]/EGX58_06545 [opuBD] + EGX58_02670 [opuC]/EGX58_06540 [opuC] (relation type not given).
  Bacitracin is linked to the complex of EGX58_05755 [braD] + EGX58_05760 [braE] (relation type not given).
  Colistin sulfate/Polymyxin B is linked to the complex of EGX58_02950 [vraF] + EGX58_02945 [vraG] (relation type not given).
  D-Methionine is linked to the complex of EGX58_02255 [metN]/EGX58_04075 [metN] + EGX58_02250 [metI]/EGX58_04070 [metI] + EGX58_02245 [metQ]/EGX58_04065 [metQ]/EGX58_05945 [metQ] (relation type not given).
  Oligopeptide is linked to the complex of EGX58_01910 [oppF] + EGX58_01915 [oppD] + EGX58_01920 [oppC] + EGX58_01925 [oppB] + EGX58_01905 [oppA] (relation type not given).
  Fe(III)dicitrate is linked to the complex of EGX58_04970 [fecB]/EGX58_07755 [fecB] + EGX58_07760 [fecC] + fecD (relation type not given).
  Zinc cation is linked to the complex of EGX58_10220 [znuC] + EGX58_10225 [znuB] + EGX58_04810 [znuA]/EGX58_06320 [znuA] (relation type not given).
  Biotin is linked to EGX58_07335 [bioY] (relation type not given).
  Biotin is linked to the complex of EGX58_01315 [ecfT]/EGX58_07635 [ecfT] + EGX58_07625 [ecfA1] + EGX58_07335 [bioY] + EGX58_07630 [ecfA2] (relation type not given).

[Genes]
  modA (EGX58_07350): molybdate ABC transporter substrate-binding protein [K02020]
  modB (EGX58_07355): molybdate ABC transporter permease subunit [K02018]
  EGX58_07360: ATP-binding cassette domain-containing protein [K02017; EC 7.3.2.5]
  EGX58_01185: extracellular solute-binding protein [K11069]
  EGX58_01190: ABC transporter permease [K11070]
  EGX58_01195: ABC transporter permease [K11071]
  EGX58_01200: ABC transporter ATP-binding protein [K11072; EC 7.6.2.11]
  EGX58_05555: ABC transporter substrate-binding protein [K02002]
  EGX58_02670: ABC transporter permease/substrate-binding protein [K05845]
  EGX58_06540: osmoprotectant ABC transporter substrate-binding protein [K05845]
  EGX58_06535: ABC transporter permease [K05846]
  EGX58_06545: ABC transporter permease [K05846]
  EGX58_02675: ABC transporter ATP-binding protein [K05847; EC 7.6.2.9]
  EGX58_06530: ABC transporter ATP-binding protein [K05847; EC 7.6.2.9]
  EGX58_10940: PstS family phosphate ABC transporter substrate-binding protein [K02040]
  pstC (EGX58_10945): phosphate ABC transporter permease subunit PstC [K02037]
  pstA (EGX58_10950): phosphate ABC transporter permease PstA [K02038]
  EGX58_10955: phosphate ABC transporter ATP-binding protein [K02036; EC 7.3.2.1]
  phnD (EGX58_05465): phosphate/phosphite/phosphonate ABC transporter substrate-binding protein [K02044]
  phnD (EGX58_06305): phosphate/phosphite/phosphonate ABC transporter substrate-binding protein [K02044]
  phnE (EGX58_05475): phosphonate ABC transporter, permease protein PhnE [K02042]
  phnE (EGX58_05480): phosphonate ABC transporter, permease protein PhnE [K02042]
  phnC (EGX58_05470): phosphonate ABC transporter ATP-binding protein [K02041; EC 7.3.2.2]
  EGX58_06670: amino acid ABC transporter substrate-binding protein [K02424]
  EGX58_06675: amino acid ABC transporter permease [K10009]
  EGX58_06680: amino acid ABC transporter ATP-binding protein [K10010; EC 7.4.2.1]
  EGX58_08985: ABC transporter permease subunit [K17077]
  EGX58_08990: amino acid ABC transporter ATP-binding protein [K23060; EC 7.4.2.1]
  EGX58_02245: MetQ/NlpA family ABC transporter substrate-binding protein [K02073]
  EGX58_04065: MetQ/NlpA family ABC transporter substrate-binding protein [K02073]
  EGX58_05945: methionine ABC transporter substrate-binding protein [K02073]
  EGX58_02250: ABC transporter permease [K02072]
  EGX58_04070: ABC transporter permease [K02072]
  EGX58_02255: methionine ABC transporter ATP-binding protein [K02071]
  EGX58_04075: methionine ABC transporter ATP-binding protein [K02071]
  EGX58_01905: peptide ABC transporter substrate-binding protein [K15580]
  EGX58_01925: ABC transporter permease [K15581]
  EGX58_01920: ABC transporter permease [K15582]
  EGX58_01915: ABC transporter ATP-binding protein [K15583]
  EGX58_01910: ATP-binding cassette domain-containing protein [K10823]
  EGX58_04970: iron citrate ABC transporter substrate-binding protein [K23181]
  EGX58_07755: iron citrate ABC transporter substrate-binding protein [K23181]
  fecD (EGX58_07765): iron-dicitrate transporter subunit FecD [K23182]
  EGX58_07760: iron ABC transporter permease [K23183]
  EGX58_04810: ABC transporter substrate-binding protein [K09815]
  EGX58_06320: ABC transporter substrate-binding protein [K09815]
  EGX58_10225: metal ABC transporter permease [K09816]
  EGX58_10220: metal ABC transporter ATP-binding protein [K09817; EC 7.2.2.20]
  EGX58_07335: biotin transporter BioY [K03523]
  EGX58_01315: energy-coupling factor transporter transmembrane protein EcfT [K16785]
  EGX58_07635: energy-coupling factor transporter transmembrane protein EcfT [K16785]
  EGX58_07625: energy-coupling factor transporter ATPase [K16786; EC 7.-.-.-]
  EGX58_07630: energy-coupling factor transporter ATPase [K16787; EC 7.-.-.-]
  EGX58_03030: ABC transporter permease [K09692]
  EGX58_08775: teichoic acid transporter [K09692]
  tagH (EGX58_03035): teichoic acids export ABC transporter ATP-binding subunit TagH [K09693; EC 7.5.2.4]
  EGX58_08770: ABC transporter ATP-binding protein [K09693; EC 7.5.2.4]
  EGX58_07045: ABC transporter permease [K09813]
  EGX58_07050: ABC transporter ATP-binding protein [K09814; EC 7.6.2.-]
  EGX58_04315: FtsX-like permease family protein [K11632]
  EGX58_04310: ABC transporter ATP-binding protein [K11631]
  EGX58_05760: ABC transporter permease [K19084]
  EGX58_05755: ABC transporter ATP-binding protein [K19083]
  EGX58_02945: ABC transporter permease [K19080]
  EGX58_02950: ABC transporter ATP-binding protein [K19079]
  EGX58_03010: ABC transporter ATP-binding protein [K18104; EC 7.6.2.2]
  EGX58_02830: amino acid ABC transporter ATP-binding/permease protein [K16012]
  EGX58_02835: ABC transporter ATP-binding protein/permease [K16013]
